Selenocysteinyl-tRNA(Sec) biosynthesis in Vespertiliibacter pulmonis

Class: Aminoacyl-tRNA biosynthesis. Proteins placed by automatic annotation (unreviewed entries).

Sub-pathway: L-seryl-tRNA(Sec) from L-serine and tRNA(Sec)
Step 1 of 1: serine--tRNA ligase (EC 6.1.1.11). Genes: serS (EDC46_0559, A0A3N4VST9)
  tRNA(Ser) + L-serine + ATP = L-seryl-tRNA(Ser) + AMP + diphosphate + H(+) [RHEA:12292]
  tRNA(Sec) + L-serine + ATP = L-seryl-tRNA(Sec) + AMP + diphosphate + H(+) [RHEA:42580]

Sub-pathway: selenocysteinyl-tRNA(Sec) from L-seryl-tRNA(Sec) (bacterial route)
Step 1 of 1: L-seryl-tRNA(Sec) selenium transferase (EC 2.9.1.1). Genes: selA (EDC46_1165, A0A3N4VK64)
  L-seryl-tRNA(Sec) + selenophosphate + H(+) = L-selenocysteinyl-tRNA(Sec) + phosphate [RHEA:22728]
